Protein lipoylation via endogenous pathway in Flavobacterium fryxellicola

Class: Protein modification. Proteins placed by automatic annotation (unreviewed entries).

Sub-pathway: protein N(6)-(lipoyl)lysine from octanoyl-[acyl-carrier-protein]
Step 1 of 2: lipoyl(octanoyl) transferase (EC 2.3.1.181). Genes: lipB (FBFR_08445, A0A167XD05)
  octanoyl-[ACP] + L-lysyl-[protein] = N(6)-octanoyl-L-lysyl-[protein] + holo-[ACP] + H(+) [RHEA:17665]
Step 2 of 2: lipoyl synthase (EC 2.8.1.8). Genes: lipA (FBFR_13135, A0A167VC96)
  [[Fe-S] cluster scaffold protein carrying a second [4Fe-4S](2+) cluster] + N(6)-octanoyl-L-lysyl-[protein] + 2 oxidized [2Fe-2S]-[ferredoxin] + 2 S-adenosyl-L-methionine + 4 H(+) = [[Fe-S] cluster scaffold protein] + N(6)-[(R)-dihydrolipoyl]-L-lysyl-[protein] + 4 Fe(3+) + 2 hydrogen sulfide + 2 5'-deoxyadenosine + 2 L-methionine + 2 reduced [2Fe-2S]-[ferredoxin] [RHEA:16585]
